Target: Hycc1
Organism: Mus musculus (translated from human by orthology)
Identifier: Q6P9N1
Protein name: Hyccin

Regulation collected from pathway and interaction resources:
- Ar (Androgen receptor) regulates transcription of Hycc1 [HTRIdb; PMID 20610535]
- Ctnnb1 (Catenin beta-1) represses transcription of Hycc1 [TFactS; PMID 10910037]
- Foxp3 (Forkhead box protein P3) regulates transcription of Hycc1 [HTRIdb; PMID 20554955]
- Binding partners, no direction known: Ttc7b [HINT, HuRI; PMID 26571211, 29229838]